L-cysteine biosynthesis in Hydrogenophaga intermedia

Class: Amino-acid biosynthesis. Proteins placed by automatic annotation (unreviewed entries).

Sub-pathway: L-cysteine from L-serine
Step 2 of 2: cysteine synthase (EC 2.5.1.47). Genes: BN948_00241 (A0A1L1PID4)
  O-acetyl-L-serine + hydrogen sulfide = L-cysteine + acetate [RHEA:14829]
